Novobiocin biosynthesis - Treponema succinifaciens
KEGG pathway tsu00401
Organism: Treponema succinifaciens (Prokaryotes > Bacteria > Spirochaetota > Treponema)
Derived from the reference map by orthology, which does not show that the pathway is active here.
Class: Metabolism > Biosynthesis of other secondary metabolites

Reactions:
L-Tyrosine <=> 3-(4-Hydroxyphenyl)pyruvate. L-Tyrosine + 2-Oxoglutarate <=> 3-(4-Hydroxyphenyl)pyruvate + L-Glutamate (R00734, EC 2.6.1.1, 2.6.1.9). Catalysed by histidinol-phosphate aminotransferase: Tresu_0419; aspartate aminotransferase: Tresu_1354.
Prephenate => 3-(4-Hydroxyphenyl)pyruvate. Prephenate + NAD+ <=> 3-(4-Hydroxyphenyl)pyruvate + CO2 + NADH + H+ (R01728, EC 1.3.1.12). Catalysed by prephenate dehydrogenase: Tresu_1853.
